Organism: Lentinus brumalis. Proteins placed by automatic annotation (unreviewed entries).

Sub-pathway: 2-hydroxy-3-oxobutyl phosphate from D-ribulose 5-phosphate
Step 1 of 1: 3,4-dihydroxy-2-butanone-4-phosphate synthase (EC 4.1.99.12). Genes: OH76DRAFT_1413492 (A0A371CGZ6), OH76DRAFT_1412179 (A0A371CM81), OH76DRAFT_1410814 (A0A371CRG6)
  D-ribulose 5-phosphate = (2S)-2-hydroxy-3-oxobutyl phosphate + formate + H(+) [RHEA:18457]

Sub-pathway: riboflavin from 2-hydroxy-3-oxobutyl phosphate and 5-amino-6-(D-ribitylamino)uracil
Step 1 of 2: 6,7-dimethyl-8-ribityllumazine synthase (EC 2.5.1.78). Genes: OH76DRAFT_1369015 (A0A371DV30)
  (2S)-2-hydroxy-3-oxobutyl phosphate + 5-amino-6-(D-ribitylamino)uracil = 6,7-dimethyl-8-(1-D-ribityl)lumazine + phosphate + 2 H2O + H(+) [RHEA:26152]

Pathway: riboflavin biosynthesis (cofactor biosynthesis) in Lentinus brumalis.
